Pathway: Benzoate degradation - Nitrosomonas stercoris
KEGG pathway nst00362
Organism: Nitrosomonas stercoris (Prokaryotes > Bacteria > Betaproteobacteria > Nitrosomonas)
Genes are placed on KEGG's reference pathway by orthology. The organism may not use every step.
Class: Metabolism > Xenobiotics biodegradation and metabolism

Reactions
* 2-Hydroxymuconate <=> gamma-Oxalocrotonate (R03966, EC 5.3.2.6). Catalysed by 4-oxalocrotonate tautomerase: Nstercoris_02125.
* 3-Oxoadipyl-CoA => Succinyl-CoA + Acetyl-CoA. Succinyl-CoA + Acetyl-CoA <=> CoA + 3-Oxoadipyl-CoA (R00829, EC 2.3.1.16). Catalysed by acetyl-CoA acyltransferase: Nstercoris_00579.
* 3-Hydroxypimeloyl-CoA => 3-Oxopimeloyl-CoA. 3-Hydroxypimeloyl-CoA + NAD+ <=> 3-Oxopimeloyl-CoA + NADH + H+ (R05305, EC 1.1.1.35). Catalysed by 3-hydroxyacyl-CoA dehydrogenase: Nstercoris_00580.
* 3-Oxopimeloyl-CoA => Glutaryl-CoA. 3-Oxopimeloyl-CoA + CoA <=> Glutaryl-CoA + Acetyl-CoA (R05586, EC 2.3.1.16). Catalysed by acetyl-CoA acyltransferase: Nstercoris_00579.
* Acetoacetyl-CoA => Acetyl-CoA. 2 Acetyl-CoA <=> CoA + Acetoacetyl-CoA (R00238, EC 2.3.1.16, 2.3.1.9). Catalysed by acetyl-CoA C-acetyltransferase: Nstercoris_01833; acetyl-CoA acyltransferase: Nstercoris_00579.
